A KEGG organism pathway
Organism: Aquisphaera giovannonii (Prokaryotes > Bacteria > Planctomycetota > Aquisphaera)
Derived from the reference map by orthology, which does not show that the pathway is active here.

Reactions:
  di-trans,poly-cis-Undecaprenyl diphosphate => di-trans,poly-cis-Undecaprenyl phosphate. di-trans,poly-cis-Undecaprenyl diphosphate + H2O <=> di-trans,poly-cis-Undecaprenyl phosphate + Orthophosphate (R05627, EC 3.6.1.27). Catalysed by undecaprenyl-diphosphatase: uppP (OJF2_23710).
  UDP-N-acetyl-D-glucosamine + di-trans,poly-cis-Undecaprenyl phosphate => N-Acetyl-alpha-D-glucosaminyl-diphospho-ditrans,octacis-undecaprenol. UDP-N-acetyl-D-glucosamine + di-trans,poly-cis-Undecaprenyl phosphate <=> N-Acetyl-alpha-D-glucosaminyl-diphospho-ditrans,octacis-undecaprenol + UMP (R12859, EC 2.7.8.33). Catalysed by UDP-GlcNAc:undecaprenyl-phosphate/decaprenyl-phosphate GlcNAc-1-phosphate transferase: OJF2_01600, OJF2_12840.
  N-Acetyl-alpha-D-glucosaminyl-diphospho-ditrans,octacis-undecaprenol + UDP-N-acetyl-D-mannosamine => N-Acetyl-beta-D-mannosaminyl-(1->4)-N-acetyl-alpha-D-glucosaminyl-diphospho-ditrans,octacis-undecaprenol. UDP-N-acetyl-D-mannosamine + N-Acetyl-alpha-D-glucosaminyl-diphospho-ditrans,octacis-undecaprenol <=> N-Acetyl-beta-D-mannosaminyl-(1->4)-N-acetyl-alpha-D-glucosaminyl-diphospho-ditrans,octacis-undecaprenol + UDP (R06129, EC 2.4.1.187). Catalysed by N-acetylglucosaminyldiphosphoundecaprenol N-acetyl-beta-D-mannosaminyltransferase: tagA (OJF2_78450).
  UDP-D-glucose + 1,2-Diacyl-sn-glycerol => beta-Glc-DAG. UDP-D-glucose + 1,2-Diacyl-sn-glycerol <=> UDP + beta-Glc-DAG (R12898, EC 2.4.1.315). Catalysed by processive 1,2-diacylglycerol beta-glucosyltransferase: OJF2_74880.
  UDP-D-glucose + beta-Glc-DAG => Glc2-DAG. UDP-D-glucose + beta-Glc-DAG <=> UDP + Glc2-DAG (R12899, EC 2.4.1.315). Catalysed by processive 1,2-diacylglycerol beta-glucosyltransferase: OJF2_74880.

The pathway described above: Teichoic acid biosynthesis - Aquisphaera giovannonii
KEGG pathway agv00552
Class: Metabolism > Glycan biosynthesis and metabolism
